D-alanine biosynthesis in Christensenella minuta

Class: Amino-acid biosynthesis. Proteins placed by automatic annotation (unreviewed entries).

Sub-pathway: D-alanine from L-alanine
Step 1 of 1: alanine racemase (EC 5.1.1.1). Genes: HMPREF3293_02406 (A0A136Q384)
  L-alanine = D-alanine [RHEA:20249]
